Pyrimidine catabolism in Pseudomonas guineae LMG 24016
Subsystem of EMBL GEMs Pseudomonas guineae LMG 24016, a genome-scale metabolic model of Pseudomonas guineae LMG 24016. It holds 3 reactions and 2 genes.
The model file names no subsystems; reactions are grouped by the subsystem or pathway that their identifiers have in BiGG, VMH, KEGG or MetaCyc, so a group may be only a fragment of its pathway.

- 5,6-dihydrouracil + H2O => H+ + N-Carbamoyl-beta-alanine in the cytosol. Dihydropyrimidinase (5,6-dihydrouracil) (EC 3.5.2.2), no gene assigned.
- 2 H+ + H2O + N-Carbamoyl-beta-alanine => Beta-Alanine + CO2 + Ammonium in the cytosol. B-ureidopropionase (EC 3.5.1.6), encoded by WP_090240388.1.
- 5,6-dihydrouracil + NADP+ <=> H+ + NADPH + Uracil in the cytosol. Dihydrouracil dehydrogenase (NADP) (EC 1.3.1.2), encoded by WP_090240395.1.

Genes: WP_090240395.1, WP_090240388.1